Pathway: Styrene degradation - Rhizobium hidalgonense
KEGG pathway rhid00643
Organism: Rhizobium hidalgonense (Prokaryotes > Bacteria > Alphaproteobacteria > Rhizobium)
Genes are placed on KEGG's reference pathway by orthology. The organism may not use every step.
Class: Metabolism > Xenobiotics biodegradation and metabolism

[Reactions]
  Homogentisate => 4-Maleylacetoacetate. Homogentisate + Oxygen <=> 4-Maleylacetoacetate (R02519, EC 1.13.11.5). Catalysed by homogentisate 1,2-dioxygenase: FFM81_012345, FFM81_027515.
  4-Maleylacetoacetate <=> 4-Fumarylacetoacetate (R03181, EC 5.2.1.2). Catalysed by maleylacetoacetate isomerase: maiA (FFM81_012335), maiA (FFM81_027520).
  4-Fumarylacetoacetate => Fumarate + Acetoacetate. Acetoacetate + Fumarate <=> 4-Fumarylacetoacetate + H2O (R01364, EC 3.7.1.2). Catalysed by fumarylacetoacetase: fahA (FFM81_027510); fumarylacetoacetate (FAA) hydrolase: FFM81_012340.
  Lactoyl-CoA => (S)-Lactate. Lactoyl-CoA + Acetate <=> (S)-Lactate + Acetyl-CoA (R05508, EC 2.8.3.1). Catalysed by propionate CoA-transferase: FFM81_012490, FFM81_023510, FFM81_032205.
  Acrylonitrile => Acrylamide. Acrylamide <=> Acrylonitrile + H2O (R05379, EC 4.2.1.84). Catalysed by nitrile hydratase subunit alpha: nthA (FFM81_007240); nitrile hydratase subunit beta: nthB (FFM81_007245).
  Acrylamide => Acrylic acid. Acrylic acid + Ammonia <=> Acrylamide + H2O (R05551, EC 3.5.1.4). Catalysed by amidase: FFM81_021480, FFM81_021605.
  3-Vinylcatechol => 2-Hydroxy-6-oxoocta-2,4,7-trienoate. 3-Vinylcatechol + Oxygen <=> 2-Hydroxy-6-oxoocta-2,4,7-trienoate (R05404, EC 1.13.11.2). Catalysed by catechol 2,3-dioxygenase: FFM81_014885.
  Phenylacetonitrile => 2-Phenylacetamide. Phenylacetonitrile + H2O <=> 2-Phenylacetamide (R07854, EC 4.2.1.84). Catalysed by nitrile hydratase subunit alpha: nthA; nitrile hydratase subunit beta: nthB.
  2-Phenylacetamide => Phenylacetic acid. 2-Phenylacetamide + H2O <=> Phenylacetic acid + Ammonia (R02540, EC 3.5.1.4). Catalysed by amidase: FFM81_021480, FFM81_021605.
  Phenylacetonitrile => Phenylacetic acid. Phenylacetonitrile + 2 H2O <=> Phenylacetic acid + Ammonia (R07855, EC 3.5.5.1). Catalysed by nitrilase: FFM81_031315.
